Biosynthesis of various plant secondary metabolites - Bordetella genomosp. 8
KEGG pathway bgv00999
Organism: Bordetella genomosp. 8 (Prokaryotes > Bacteria > Betaproteobacteria > Bordetella)
Genes are placed on KEGG's reference pathway by orthology. The organism may not use every step.
Class: Metabolism > Biosynthesis of other secondary metabolites

Reactions:
* L-Methionine => S-Adenosyl-L-methionine. Orthophosphate + Diphosphate + S-Adenosyl-L-methionine <=> ATP + L-Methionine + H2O (R00177, EC 2.5.1.6). Catalysed by S-adenosylmethionine synthetase: CAL12_26680.
* cis-beta-D-Glucosyl-2-hydroxycinnamate => cis-2-Hydroxycinnamate. cis-beta-D-Glucosyl-2-hydroxycinnamate + H2O <=> cis-2-Hydroxycinnamate + D-Glucose (R04998, EC 3.2.1.21). Catalysed by beta-glucosidase: CAL12_09010.
* 3-Dehydroshikimate => 3,5-Dehydroshikimate. 3-Dehydroshikimate + NADP+ <=> 3,5-Dehydroshikimate + NADPH + H+ (R12885, EC 1.1.1.25). Catalysed by shikimate dehydrogenase: CAL12_24930.
